Selenocysteinyl-tRNA(Sec) biosynthesis in Frisingicoccus caecimuris

Class: Aminoacyl-tRNA biosynthesis. Proteins placed by automatic annotation (unreviewed entries).

Sub-pathway: L-seryl-tRNA(Sec) from L-serine and tRNA(Sec)
Step 1 of 1: serine--tRNA ligase (EC 6.1.1.11). Genes: serS (EV212_104229, A0A4R2LC15)
  tRNA(Ser) + L-serine + ATP = L-seryl-tRNA(Ser) + AMP + diphosphate + H(+) [RHEA:12292]
  tRNA(Sec) + L-serine + ATP = L-seryl-tRNA(Sec) + AMP + diphosphate + H(+) [RHEA:42580]
